Organism: Tannerella forsythia
Category: Metabolite Pathway / Metabolic
Propagated by homology from SMP0002073

Description
The pathway begins with the introduction of deoxycytidine into the cytosol, either through a nupG symporter or a nupC symporter. Once inside it is deaminated when reacting with a water molecule, a hydrogen ion and a deoxycytidine deaminase resulting in the release of an ammonium and a deoxyuridine. Deoxyuridine can also be imported through a nupG symporter or a nupC symporter. Deoxyuridine can react with an ATP through a deoxyuridine kinase resulting in the release of a ADP , a hydrogen ion and a dUMP. Deoxyuridine can also react with a phosphate through a uracil phosphorylase resulting in the release of a uracil and a deoxy-alpha-D-ribose 1-phosphate. This compound in turn reacts with a thymine through a thymidine phosphorylase resulting in the release of a phosphate and a thymidine. Thymidine in turn reacts with an ATP through a thymidine kinase resulting in a release of an ADP, a hydrogen ion and a dTMP

Reactions among these elements
1. Deoxycytidine + Water + Hydrogen Ion => Ammonium + Deoxyuridine; enzyme: cytidine deaminase

Proteins
Nucleoside permease nupG; Membrane protein; Cytidine deaminase

Genes in the diagram
EII41_01010, nupG, rseP, CLI86_11090, cdd

Compounds and other labels in the diagram
5-Thymidylic acid; Adenosine diphosphate; Adenosine triphosphate; Ammonium; Deoxycytidine; Deoxyribose 1-phosphate; Deoxyuridine; Hydrogen Ion; Magnesium; Phosphate; Protein; Thymidine; Thymine; Uracil; Water

Pathway: Salvage Pathways of Pyrimidine Deoxyribonucleotides (SMP0478494)